Organism: Tenacibaculum skagerrakense. Proteins placed by automatic annotation (unreviewed entries).

Sub-pathway: (S)-malate from isocitrate
Step 2 of 2: malate synthase (EC 2.3.3.9). Genes: EV195_102268 (A0A4V2SME2)
  glyoxylate + acetyl-CoA + H2O = (S)-malate + CoA + H(+) [RHEA:18181]

Pathway: glyoxylate cycle (carbohydrate metabolism) in Tenacibaculum skagerrakense.
